# Redox homeostasis > glutathione-based redox regulation > glutathione S-transferase activities > class theta glutathione S-transferase

Organism: Citrus clementina
Source: MapMan bin assignment (PLAZA 5.0)

Genes assigned to this bin (2):
- LOC18047403 (glutathione S-transferase T1)
- LOC18047402 (glutathione S-transferase T1)

Identifier: 10.3.3.2
Parent bin: Redox homeostasis > glutathione-based redox regulation > glutathione S-transferase activities
